Pathway: Streptomycin biosynthesis - Akkermansia massiliensis
KEGG pathway amak00521
Organism: Akkermansia massiliensis (Prokaryotes > Bacteria > Verrucomicrobiota > Akkermansia)
Projected from a reference pathway through KEGG orthologs, so not all of it need apply to this organism.
Class: Metabolism > Biosynthesis of other secondary metabolites

[dTDP-L-Rha biosynthesis, Glc-1P => dTDP-L-Rha (module M00793, partly present)]
Step 1: D-Glucose 1-phosphate => dTDP-glucose. dTTP + D-Glucose 1-phosphate <=> Diphosphate + dTDP-glucose (R02328, EC 2.7.7.24). Catalysed by glucose-1-phosphate thymidylyltransferase: rfbA (J5W79_01365).
Step 2: dTDP-glucose => dTDP-4-oxo-6-deoxy-D-glucose. dTDP-glucose <=> dTDP-4-oxo-6-deoxy-D-glucose + H2O (R06513, EC 4.2.1.46). Catalysed by dTDP-glucose 4,6-dehydratase: rfbB (J5W79_01370).
Step 3: dTDP-4-oxo-6-deoxy-D-glucose => dTDP-4-dehydro-beta-L-rhamnose. Reaction R06514. No gene is listed for this step.
Step 4: dTDP-4-dehydro-beta-L-rhamnose => dTDP-L-rhamnose. dTDP-L-rhamnose + NADP+ <=> dTDP-4-dehydro-beta-L-rhamnose + NADPH + H+ (R02777, EC 1.1.1.133). Catalysed by dTDP-4-dehydrorhamnose reductase: J5W79_11925.

[Further reactions]
- D-Glucose 1-phosphate <=> D-Glucose 6-phosphate (R08639, EC 5.4.2.2). Catalysed by phosphoglucomutase: J5W79_01075.
- 1D-myo-Inositol 3-phosphate => myo-Inositol. 1D-myo-Inositol 3-phosphate + H2O <=> myo-Inositol + Orthophosphate (R01187, EC 3.1.3.25). Catalysed by myo-inositol-1(or 4)-monophosphatase: J5W79_03615.
- D-Glucose => D-Glucose 6-phosphate. ATP + D-Glucose <=> ADP + D-Glucose 6-phosphate (R00299, EC 2.7.1.2). Catalysed by glucokinase: J5W79_00725, J5W79_04335.
